One subsystem of Gut microbiome atlas model msp_0813, a genome-scale metabolic model of unclassified Muribaculaceae (metagenomic species pangenome msp_0813): 13 reactions.
The model file names no subsystems; reactions are grouped by the subsystem or pathway that their identifiers have in BiGG, VMH, KEGG or MetaCyc, so a group may be only a fragment of its pathway.

1. sn-Glycerol-3-phosphate:NAD+ 2-oxidoreductase, EC 1.1.1.8, 1.1.1.94, 1.1.1.261
   NADH + H+ + Glycerone-phosphate → NAD + Glycerol-3-phosphate  (cytosol)

2. CDPdiacylglycerol:sn-glycerol-3-phosphate 3-phosphatidyltransferase, EC 2.7.8.5
   Glycerol-3-phosphate + CDP-diacylglycerol → CMP + Phosphatidylglycerophosphate  (cytosol)

3. Phosphatidylglycerophosphate phosphohydrolase, EC 3.1.3.27
   H2O + Phosphatidylglycerophosphate → Phosphate + H+ + Phosphatidylglycerol  (cytosol)

4. cardiolipin synthase, EC 2.7.8.-
   2 Phosphatidylglycerol ⇌ Glycerol + Cardiolipin  (cytosol)

5. sn-Glycero-3-phosphocholine glycerophosphohydrolase, EC 3.1.4.2, 3.1.4.46
   H2O + Glycerophosphocholine → Glycerol-3-phosphate + Choline  (cytosol)

6. sn-Glycero-3-phosphoethanolamine glycerophosphohydrolase, EC 3.1.4.2, 3.1.4.46
   H2O + Glycerophosphoethanolamine → Glycerol-3-phosphate + Aminoethanol  (cytosol)

7. Ethanolamine ammonia-lyase, EC 4.3.1.7
   Aminoethanol → NH3 + Acetaldehyde  (cytosol)

8. CTP:phosphatidate cytidyltransferase, EC 2.7.7.41
   CTP + 1,2-diacyl-sn-glycerol 3-phosphate ⇌ PPi + CDP-diacylglycerol  (cytosol)

9. Phsophatidyl-L-serine carboxy-lyase, EC 4.1.1.65
   H+ + ps_BS → CO2 + Phosphatidylethanolamine  (cytosol)

10. Phosphatidylethanolamine 1-acylhydrolase, EC 3.1.1.32
   H2O + Phosphatidylethanolamine → Carboxylic acid + H+ + L-1-Lysophosphatidylethanolamine  (cytosol)

11. S-Adenosyl-L-methionine:phosphatidylethanolamine N-methyltransferase, EC 2.1.1.17
   S-Adenosyl-L-methionine + Phosphatidylethanolamine → S-Adenosyl-homocysteine + H+ + Phosphatidyl-N-methylethanolamine  (cytosol)

12. S-Adenosyl-L-methionine:phosphatidyl-N-methylethanolamine, EC 2.1.1.71
   S-Adenosyl-homocysteine + H+ + Lecithin → S-Adenosyl-L-methionine + Phosphatidyl-N-dimethylethanolamine  (cytosol)

13. S-Adenosyl-L-methionine:phosphatidyl-N-methylethanolamine, EC 2.1.1.71
   S-Adenosyl-L-methionine + Phosphatidyl-N-methylethanolamine ⇌ S-Adenosyl-homocysteine + Phosphatidyl-N-dimethylethanolamine  (cytosol)

Subsystem: Glycerophospholipid metabolism